EMBL GEMs Halomonas zincidurans B6: Pyrimidine metabolism
Organism: Halomonas zincidurans B6
3 reactions and 2 genes.
The model file names no subsystems; reactions are grouped by the subsystem or pathway that their identifiers have in BiGG, VMH, KEGG or MetaCyc, so a group may be only a fragment of its pathway.

reaction | equation | compartment | EC | gene rule | PMID
DCTPD2: DCTP deaminase | CTP + H+ + H2O -> Ammonium + UTP | cytosol | 3.5.4.13 | WP_031383829.1 | -
ITCY: ITP:cytidine 5'-phosphotransferase | Cytidine + ITP -> CMP + H+ + IDP | cytosol | 2.7.1.48 | WP_051907515.1 | -
URIK3: Uridine kinase (ITP:Uridine) | ITP + Uridine -> H+ + IDP + UMP | cytosol | 2.7.1.48 | WP_051907515.1 | -